MapMan bin: DNA damage response > nucleotide excision repair (NER) > global genome nucleotide excision repair (GG-NER) > multifunctional centrin (CEN1/2)
Species: Eragrostis curvula
Database: MapMan bin assignment (PLAZA 5.0)
Identifier: 14.6.1.1
Parent bin: DNA damage response > nucleotide excision repair (NER) > global genome nucleotide excision repair (GG-NER)

Genes assigned to this bin (3):
- EJB05_11213
- EJB05_11239
- EJB05_22524
